Lipids in Paenibacillus macerans 8244
Subsystem of EMBL GEMs Paenibacillus macerans 8244, a genome-scale metabolic model of Paenibacillus macerans 8244. It holds 3 reactions and 7 genes.
The model file names no subsystems; reactions are grouped by the subsystem or pathway that their identifiers have in BiGG, VMH, KEGG or MetaCyc, so a group may be only a fragment of its pathway.

1. Acyl CoA dehydrogenase  2 methylbutnoyl CoA, EC 1.3.99.2
   O2 + 2 2-Methylbutanoyl-CoA → 2 H2O + 2 Trans-2-Methylbut-2-enoyl-CoA  (cytosol)
   Genes: DYE26_RS19580

2. 3 hydroxyacyl CoA dehydrogenase
   Nicotinamide adenine dinucleotide + 3-Hydroxy-2-methylpropanoate → H+ + Nicotinamide adenine dinucleotide - reduced + S Methylmalonate semialdehyde  (cytosol)

3. B-ketoacyl synthetase (n-C14:0), EC 2.3.1.41
   Acetyl-CoA + 17 H+ + 6 Malonyl-CoA + 12 Nicotinamide adenine dinucleotide phosphate - reduced → 6 CO2 + 7 Coenzyme A + 5 H2O + 12 Nicotinamide adenine dinucleotide phosphate + Tetradecanoate (n-C14:0)  (cytosol)
   Genes: fabZ and fabD and fabG and DYE26_RS05885 and DYE26_RS17625 and fabF

Genes: DYE26_RS19580, fabZ, fabD, fabG, DYE26_RS05885, DYE26_RS17625, fabF